# Glycosylphosphatidylinositol (GPI)-anchor biosynthesis - Corylus avellana (European hazelnut)
KEGG pathway cave00563
Organism: Corylus avellana (European hazelnut) (Eukaryotes > Plants > Eudicots > Birch family)
Genes are placed on KEGG's reference pathway by orthology. The organism may not use every step.
Class: Metabolism > Glycan biosynthesis and metabolism

Cell surface proteins can be attached to the cell membrane via the glycolipid structure called glycosylphosphatidylinositol (GPI) anchor. Hundreds of GPI-anchored proteins have been identified in many eukaryotes ranging from protozoa and fungi to mammals. All protein-linked GPI anchors share a common core structure, characterized by the substructure Man (a1-4) GlcN (a1-6) myo-inositol-1P-lipid. Biosynthesis of GPI anchors proceeds in three stages: (i) preassembly of a GPI precursor in the ER membrane, (ii) attachment of the GPI to the C-terminus of a newly synthesized protein in the lumen of the ER, and (iii) lipid remodeling and/or carbohydrate side-chain modifications in the ER and the Golgi. Defects of GPI anchor biosynthesis gene result in a genetic disorder, paroxysmal nocturnal hemoglobinuria.

Reactions:
* 1-Phosphatidyl-D-myo-inositol => (GlcNAc)1 (Ino-P)1. UDP-N-acetyl-D-glucosamine + 1-Phosphatidyl-D-myo-inositol <=> UDP + G00143 (R05916, EC 2.4.1.198). Catalysed by phosphatidylinositol N-acetylglucosaminyltransferase subunit A: SETH2 (132185768); phosphatidylinositol N-acetylglucosaminyltransferase subunit C: SETH1 (132173080).
